One subsystem of 2815358.3 (emmamglass/ProbioticsAndWomensHealth), a genome-scale metabolic model of Leclercia pneumoniae: 5 reactions and 17 genes.
The model file names no subsystems; reactions are grouped by the subsystem or pathway that their identifiers have in BiGG, VMH, KEGG or MetaCyc, so a group may be only a fragment of its pathway.
Identifiers like byi:BYI23_A007240 are KEGG genes, often of other species, which seem to stand in for this genome's matching genes.

- ATP + D-Glucose <=> D-glucose-6-phosphate + ADP + H+ in the cytosol. Hexokinase (EC 2.7.1.1, 2.7.1.2), encoded by byi:BYI23_A007240 or pmo:Pmob_0855 or hht:F506_07180 or rdp:RD2015_3675 or aon:DEH84_11885 or lbh:Lbuc_2021 or mfla:GO485_10425 or myl:C3E77_01360 or fva:FV113G1_02150 or lea:GNG26_16015.
- Inositol 3-phosphate + H2O => Phosphate + L-Inositol in the cytosol. Myo-Inositol-1(Or 4)-Monophosphatase (EC 3.1.3.25), encoded by leh:C3F35_17775.
- L-Inositol + NAD <=> 2-Inosose + NADH + H+ in the cytosol. myo-Inositol:NAD+ 2-oxidoreductase (EC 1.1.1.18), encoded by tta:Theth_1086 or kol:Kole_0987.
- TTP + Glucose-1-phosphate <=> PPi + dTDPglucose in the cytosol. Dttp:Alpha-D-Glucose-1-Phosphate Thymidylyltransferase (EC 2.7.7.24), encoded by cama:F384_20575.
- dTDPglucose => dTDP-4-oxo-6-deoxy-D-glucose + H2O in the cytosol. Dtdp-Glucose 4,6-Dehydratase (EC 4.2.1.46), encoded by hma:rrnAC2178 or stre:GZL_01622 or kgo:CEW81_23955.

Genes: byi:BYI23_A007240, pmo:Pmob_0855, hht:F506_07180, rdp:RD2015_3675, aon:DEH84_11885, lbh:Lbuc_2021, mfla:GO485_10425, myl:C3E77_01360, fva:FV113G1_02150, lea:GNG26_16015, hma:rrnAC2178, stre:GZL_01622, kgo:CEW81_23955, tta:Theth_1086, kol:Kole_0987, leh:C3F35_17775, cama:F384_20575

Subsystem: Streptomycin biosynthesis